AGORA2 Alloscardovia omnicolens F0580: Tryptophan metabolism
Organism: Alloscardovia omnicolens F0580
4 reactions and 3 genes.

reaction | equation | compartment | EC | gene rule | PMID
ACACT1r: Acetyl Coenzyme A C-Acetyltransferase | 2 Acetyl-CoA <-> Acetoacetyl-CoA + CoA | cytosol | 2.3.1.9 | HMPREF9244_RS02530 or HMPREF9244_RS02530 | -
TRPS1: tryptophan synthase (indoleglycerol phosphate) | C-(3-Indolyl)-glycerol 3-phosphate + L-serine -> Glyceraldehyde 3-phosphate + H2O + L-tryptophan | cytosol | 4.2.1.20 | HMPREF9244_RS02720 and HMPREF9244_RS05175 | -
TRPS3r: (1S,2R)-1-C-(indol-3-yl)glycerol 3-phosphate | C-(3-Indolyl)-glycerol 3-phosphate <-> Glyceraldehyde 3-phosphate + Indole | cytosol | 4.2.1.20 | HMPREF9244_RS05175 and HMPREF9244_RS02720 | -
TRPS2: tryptophan synthase (indole) | Indole + L-serine -> H2O + L-tryptophan | cytosol | 4.2.1.122, 4.2.1.20 | HMPREF9244_RS02720 and HMPREF9244_RS05175 | -

Genes: HMPREF9244_RS02530, HMPREF9244_RS02720, HMPREF9244_RS05175